7,8-dihydroneopterin triphosphate biosynthesis in Acinetobacter bereziniae LMG 1003 = CIP 70.12

Class: Cofactor biosynthesis. Proteins placed by automatic annotation (unreviewed entries).

Sub-pathway: 7,8-dihydroneopterin triphosphate from GTP
Step 1 of 1: GTP cyclohydrolase I (EC 3.5.4.16). Genes: folE (F938_02685, N9EP03)
  GTP + H2O = 7,8-dihydroneopterin 3'-triphosphate + formate + H(+) [RHEA:17473]
